A KEGG organism pathway
Organism: Candidatus Nitrososphaera evergladensis (Prokaryotes > Archaea > Nitrososphaerota > Nitrososphaera)
Genes are placed on KEGG's reference pathway by orthology. The organism may not use every step.

[Genes]
- NTE_02750: DNA-directed RNA polymerase, subunit B'/DNA-directed RNA polymerase, subunit B' [K13798; EC 2.7.7.6]
- NTE_02749: DNA-directed RNA polymerase, subunit A''/DNA-directed RNA polymerase subunit A' [K03041; EC 2.7.7.6]
- NTE_01338: DNA-directed RNA polymerase, alpha subunit/40 kD subunit [K03047; EC 2.7.7.6]
- NTE_00946: DNA-directed RNA polymerase, subunit L [K03056; EC 2.7.7.6]
- NTE_01705: DNA-directed RNA polymerase subunit E' [K03049; EC 2.7.7.6]
- NTE_02751: DNA-directed RNA polymerase, subunit H [K03053; EC 2.7.7.6]
- NTE_02590: DNA-directed RNA polymerase, subunit N [K03058; EC 2.7.7.6]
- NTE_02864: DNA-directed RNA polymerase, subunit RPC10 (contains C4-type Zn-finger) [K03059; EC 2.7.7.6]
- NTE_02193: DNA-directed RNA polymerase, subunit K/omega [K03014]

The pathway described above: RNA polymerase - Candidatus Nitrososphaera evergladensis
KEGG pathway nev03020
Class: Genetic Information Processing > Transcription
